EMBL GEMs Nitrosomonas eutropha C91: Glycine, serine, alanine, and threonine metabolism
Organism: Nitrosomonas eutropha C91
4 reactions and 3 genes.
The model file names no subsystems; reactions are grouped by the subsystem or pathway that their identifiers have in BiGG, VMH, KEGG or MetaCyc, so a group may be only a fragment of its pathway.

- L-2-Amino-3-oxobutanoate + CoA → Acetyl-CoA + Glycine in the cytosol. Glycine C acetyltransferase  irreversible (EC 2.3.1.37), encoded by WP_011633580.1.
- L-Homoserine + NAD+ ⇌ L-Aspartate 4-semialdehyde + H+ + NADH in the cytosol. HSDx (EC 1.1.1.3), encoded by WP_011633953.1.
- L-Allo-threonine → Acetaldehyde + Glycine in the cytosol. L-allo-Threonine Aldolase (EC 4.1.2.5), encoded by WP_011634602.1.
- L-Threonine → Acetaldehyde + Glycine in the cytosol. Threonine aldolase (EC 4.1.2.5), encoded by WP_011634602.1.

Genes: WP_011633580.1, WP_011633953.1, WP_011634602.1